One subsystem of AGORA2 Lactobacillus apis LMG 26964, a genome-scale metabolic model of Lactobacillus apis LMG 26964, version 2.01: 40 reactions and 24 genes.
Reactions are grouped by the subsystem they have in other AGORA2 strains.

reaction | equation | compartment | EC | gene rule | PMID
2,3-Cyclic UMP 3-nucleotidohydrolase | 2,3-cyclic UMP(1-) + Water -> 3-UMP(2-) + proton | cytoplasm | 3.1.4.16 | CRG87_RS01950 or CRG87_RS00310 | -
2,3-Cyclic CMP 3-nucleotidohydrolase | 2,3-Cyclic CMP + Water -> 3-cmp + proton | cytoplasm | 3.1.4.16 | CRG87_RS00310 or CRG87_RS01950 | -
2,3-Cyclic AMP 3-nucleotidohydrolase | 2,3-Cyclic AMP + Water -> 3-AMP(2-) + proton | cytoplasm | 3.1.4.16 | CRG87_RS00310 or CRG87_RS01950 | -
2,3-Cyclic GMP 3-nucleotidohydrolase | 2,3-Cyclic GMP + Water -> 3-GMP + proton | cytoplasm | 3.1.4.16 | CRG87_RS01950 or CRG87_RS00310 | -
adenine deaminase | Adenine + Water + proton -> Hypoxanthine + Ammonium | cytoplasm | 3.5.4.2 | CRG87_RS07260 | -
Adenylate Kinase | AMP + ATP <-> 2 ADP | cytoplasm | 2.7.4.3 | CRG87_RS05660 | -
adenylate kinase (Inorganic triphosphate) | AMP + triphosphate(5-) <-> ADP + Diphosphate | cytoplasm | 2.7.4.3 | CRG87_RS05660 | -
Adenylate Cyclase | ATP -> 3,5-cyclic AMP(1-) + Diphosphate | cytoplasm | 4.6.1.1 | CRG87_RS00775 or CRG87_RS00545 or CRG87_RS00775 or CRG87_RS00545 | -
ADPribose Diphosphatase | ADPribose + Water -> AMP + 2 proton + alpha-D-Ribose 5-phosphate | cytoplasm | 3.6.1.13 | CRG87_RS02175 or CRG87_RS01745 | -
3, 5-Bisphosphate Nucleotidase | Water + adenosine 3,5-bismonophosphate(4-) -> AMP + hydrogenphosphate | cytoplasm | 3.1.3.7, 3.1.3.97 | - | -
ATPcytidine 5-Phosphotransferase | ATP + Cytidine -> ADP + CMP + proton | cytoplasm | 2.7.1.213, 2.7.1.48 | CRG87_RS00175 | -
cytidine kinase (GTP) | Cytidine + GTP -> CMP + GDP + proton | cytoplasm | 2.7.1.213, 2.7.1.48 | CRG87_RS00175 | -
ITPcytidine 5-phosphotransferase | Cytidine + ITP(3-) -> CMP + proton + IDP(3-) | cytoplasm | 2.7.4.14 | CRG87_RS02025 | -
Cytidylate Kinase (CMP) | ATP + CMP <-> ADP + CDP | cytoplasm | 2.7.4.14, 2.7.4.25 | CRG87_RS02025 | -
Nucleoside-Diphosphate Kinase (ATP:CDP) | ATP + CDP <-> ADP + CTP | cytoplasm | 2.7.4.6 | - | -
Cytidylate Kinase (dCMP) | ATP + dCMP <-> ADP + dCDP | cytoplasm | 2.7.4.13, 2.7.4.14, 2.7.4.25 | CRG87_RS02025 | -
Nucleoside-Diphosphate Kinase (ATP:dCDP) | ATP + dCDP <-> ADP + dCTP | cytoplasm | 2.7.4.6 | - | -
Deoxyadenosine Deaminase | 2-deoxyadenosine + Water + proton -> Deoxyinosine + Ammonium | cytoplasm | 3.5.4.4 | CRG87_RS05225 | -
Deoxyadenosine Kinase | ATP + 2-deoxyadenosine -> ADP + dAMP(2-) + proton | cytoplasm | 2.7.1.145, 2.7.1.74, 2.7.1.76 | (CRG87_RS07060 or CRG87_RS07065) and (CRG87_RS07060 or CRG87_RS07065) | -
ATP:AMP Phosphotransferase Ec:2.7.4.11 | ATP + dAMP(2-) <-> ADP + dADP | cytoplasm | 2.7.4.11 | CRG87_RS05660 | -
guanylate kinase (GMPdATP) | dATP + GMP <-> dADP + GDP | cytoplasm | 2.7.4.8 | CRG87_RS03190 or CRG87_RS06125 | -
Deoxyuridine Kinase (ATP:Deoxyuridine) | ATP + Deoxyuridine -> ADP + dUMP + proton | cytoplasm | 2.7.1.145, 2.7.1.21 | CRG87_RS01485 | -
GMP Synthase | ATP + L-glutamine + Water + Xanthosine 5-phosphate -> AMP + L-glutamate + GMP + 2 proton + Diphosphate | cytoplasm | 6.3.5.2 | CRG87_RS04860 | -
Guanylate Kinase (GMP:ATP) | ATP + GMP <-> ADP + GDP | cytoplasm | 2.7.4.8 | CRG87_RS03190 or CRG87_RS06125 | -
GMP Reductase | GMP + 2 proton + Nicotinamide adenine dinucleotide phosphate - reduced -> IMP + Nicotinamide adenine dinucleotide phosphate + Ammonium | cytoplasm | 1.7.1.7 | CRG87_RS06455 | -
Adenylosuccinate Synthase | L-aspartate + GTP + IMP -> N6-(1,2-Dicarboxyethyl)-AMP + GDP + 2 proton + hydrogenphosphate | cytoplasm | 6.3.4.4 | CRG87_RS06450 | -
Guanosine ribohydrolase | Guanosine + Water -> Guanine + D-ribose | cytoplasm | 3.2.2.1 | CRG87_RS01220 or CRG87_RS00280 or CRG87_RS05445 | -
Inosine hydrolase | Water + Inosine -> Hypoxanthine + D-ribose | cytoplasm | 3.2.2.8 | CRG87_RS00280 or CRG87_RS01220 or CRG87_RS05445 | -
Nucleoside-Diphosphate Kinase (ATP:GDP) | ATP + GDP <-> ADP + GTP | cytoplasm | 2.7.4.6 | - | -
Nucleoside-Diphosphate Kinase (ATP:UDP) | ATP + UDP <-> ADP + UTP | cytoplasm | 2.7.4.6 | - | -
CTP Synthase (NH3) | ATP + Ammonium + UTP -> ADP + CTP + 2 proton + hydrogenphosphate | cytoplasm | 6.3.4.2 | CRG87_RS05270 | -
UTPcytidine 5-phosphotransferase | Cytidine + UTP -> CMP + proton + UDP | cytoplasm | 2.7.1.48 | CRG87_RS00175 | -
Thymidine Kinase (ATP:Thymidine) | ATP + Thymidine -> ADP + dTMP + proton | cytoplasm | 2.7.1.145, 2.7.1.21 | CRG87_RS01485 | -
DTMP Kinase | ATP + dTMP -> ADP + dTDP | cytoplasm | 2.7.4.12, 2.7.4.13, 2.7.4.9 | CRG87_RS04105 | -
Nucleoside-Diphosphate Kinase (ATP:dTDP) | ATP + dTDP <-> ADP + dTTP | cytoplasm | 2.7.4.6 | - | -
UMP Kinase | ATP + UMP <-> ADP + UDP | cytoplasm | 2.7.4.14, 2.7.4.22, 2.7.4.4 | - | -
Xanthosine hydrolase | Water + xanthosine -> D-ribose + Xanthine | cytoplasm | 3.2.2.8 | CRG87_RS01220 or CRG87_RS00280 or CRG87_RS05445 | -
ATP:Deoxyguanosine 5-Phosphotransferase | ATP + Deoxyguanosine -> ADP + dGMP + proton | cytoplasm | 2.7.1.113 | (CRG87_RS07065 or CRG87_RS07060) and (CRG87_RS07060 or CRG87_RS07065) | -
Deoxyguanylate Kinase (dGMP:ATP) | ATP + dGMP <-> ADP + dGDP | cytoplasm | 2.7.4.12, 2.7.4.13, 2.7.4.8 | CRG87_RS03190 or CRG87_RS06125 | -
Nucleoside-Diphosphate Kinase (ATP:dGDP) | ATP + dGDP <-> ADP + dGTP | cytoplasm | 2.7.4.6 | - | -

Subsystem: Nucleotide interconversion